A KEGG organism pathway
Organism: Kutzneria buriramensis (Prokaryotes > Bacteria > Actinomycetota > Kutzneria)
Derived from the reference map by orthology, which does not show that the pathway is active here.
Only part of this genome's gene assignments is listed here.

Reactions:
- D-Arginine => D-Ornithine. D-Arginine + H2O <=> D-Ornithine + Urea (R02458, EC 3.5.3.10). Catalysed by guanidinobutyrase / D-arginase: speB (Q4V65_09555).
- L-Alanine <=> D-Alanine (R00401, EC 5.1.1.1). Catalysed by alanine racemase: alr (Q4V65_29410).
- D-Glutamine => D-Glutamate. D-Glutamine + H2O <=> D-Glutamate + Ammonia (R01579, EC 3.5.1.2). Catalysed by phosphoribosylformylglycinamidine synthase subunit PurQ / glutaminase: purQ (Q4V65_27060).
- D-Glutamate => UDP-N-acetylmuramoyl-L-alanyl-D-glutamate. ATP + UDP-N-acetylmuramoyl-L-alanine + D-Glutamate <=> ADP + Orthophosphate + UDP-N-acetylmuramoyl-L-alanyl-D-glutamate (R02783, EC 6.3.2.9). Catalysed by UDP-N-acetylmuramoylalanine--D-glutamate ligase: murD (Q4V65_34345).
- L-Glutamate <=> D-Glutamate (R00260, EC 5.1.1.3). Catalysed by glutamate racemase: murI (Q4V65_18030).
- D-Cysteine => Pyruvate. D-Cysteine + H2O <=> Hydrogen sulfide + Ammonia + Pyruvate (R01874, EC 4.4.1.15). Catalysed by D-cysteine desulfhydrase: Q4V65_15270.
- LL-2,6-Diaminoheptanedioate <=> meso-2,6-Diaminoheptanedioate (R02735, EC 5.1.1.7). Catalysed by diaminopimelate epimerase: dapF (Q4V65_36265).
- meso-2,6-Diaminoheptanedioate => L-Lysine. meso-2,6-Diaminoheptanedioate <=> L-Lysine + CO2 (R00451, EC 4.1.1.20). Catalysed by diaminopimelate decarboxylase: lysA (Q4V65_27380).

This pathway is D-Amino acid metabolism - Kutzneria buriramensis.
KEGG pathway kbr00470
Class: Metabolism > Metabolism of other amino acids
